Gut microbiome atlas model msp_0590: Reactions with no subsystem (part 1 of 3)
Organism: unclassified Parabacteroides (metagenomic species pangenome msp_0590)
458 reactions.

reaction | equation | compartment | EC | gene rule | PMID
Ferrocytochrome-c:hydrogen-peroxide oxidoreductase | H2O2 + 2 H+ + 2 Cytochrome c2+ => 2 H2O + 2 Cytochrome c3+ | cytosol | 1.11.1.5 | - | -
CoA:NAD+ oxidoreductase | NADH + H+ + CoA-disulfide => NAD + 2 CoA | cytosol | 1.8.1.14 | - | -
glutathione:NAD+ oxidoreductase | NADH + H+ + Oxidized glutathione => NAD + 2 GSH | cytosol | 1.8.1.7 | - | -
Biomass_Bacteria | 54.613 H2O + 59.98 ATP + 0.001787 NAD + 4.5e-05 NADH + 0.000335 NADPH + 0.000112 NADP + 0.000168 CoA + 0.01128 NH3 + 0.000223 FAD + 0.000223 Pyridoxal phosphate + 0.000223 S-Adenosyl-L-methionine + 0.000279 Acetyl-CoA + 0.2557 L-Glutamate + 0.000223 Heme + 0.003008 Mn2+ + 0.5953 Glycine + 0.003008 Zn2+ + 0.4991 L-Alanine + 0.2091 GTP + 0.3334 L-Lysine + 0.2342 L-Aspartate + 0.000223 GSH + 0.00376 Sulfate + 0.2874 L-Arginine + 0.1298 CTP + 0.2557 L-Glutamine + 0.2097 L-Serine + 0.000223 TPP + 0.003008 Cu2+ + 0.1493 L-Methionine + 0.1401 UTP + 0.004512 Ca2+ + 0.05523 L-Tryptophan + 0.18 L-Phenylalanine + 0.134 L-Tyrosine + 3.1e-05 Malonyl-CoA + 9.8e-05 Succinyl-CoA + 0.08899 L-Cysteine + 0.000223 Tetrahydrofolate + 0.004512 Cl- + 0.4378 L-Leucine + 0.02481 dATP + 0.03327 Putrescine + 0.0921 L-Histidine + 0.000223 5-10-Methylenetetrahydrofolate + 0.2148 L-Proline + 0.2342 L-Asparagine + 0.003008 Co2+ + 0.4119 L-Valine + 0.2465 L-Threonine + 0.000223 10-Formyltetrahydrofolate + 0.000223 Chorismate + 0.000223 Riboflavin + 0.02561 dGTP + 0.007519 Mg + 0.006744 Spermidine + 0.2823 L-Isoleucine + 0.000223 5-Methyltetrahydrofolate + 0.02561 dCTP + 0.02481 TTP + 0.000223 Siroheme + 5.5e-05 Bactoprenyl diphosphate + 0.006767 Fe2+ + 0.006767 fe3 + 0.001345 two linked disacharide tripeptide murein units (uncrosslinked, middle of chain) + 0.000605 two disacharide linked murein units, tripeptide crosslinked tetrapeptide (A2pm->D-ala) (middle of chain) + 0.005381 two linked disacharide tetrapeptide murein units (uncrosslinked, middle of chain) + 0.005448 two disacharide linked murein units, tetrapeptide corsslinked tetrapeptide (A2pm->D-ala) (middle of chain) + 0.000673 three disacharide linked murein units (tetrapeptide crosslinked tetrapeptide (A2pm->D-ala) & tetrapeptide corsslinked tetrapeptide (A2pm->D-ala)) (middle of chain) => 59.81 ADP + 58.8062 Phosphate + 0.7498 PPi + 59.81 H+ + Biomass | cytosol | - | - | -
Triphosphate phosphohydrolase | Phosphate + PPi => H2O + Triphosphate | cytosol | 3.6.1.25, 3.6.1.1 | - | -
ATP:polyphosphate phosphotransferase | ADP + H+ + Triphosphate => ATP + PPi | cytosol | 2.7.4.1 | - | -
adenylate kinase (Inorganic triphosphate) | AMP + H+ + Triphosphate <=> ADP + PPi | cytosol | 2.7.4.3 | - | -
(S)-Lactate adenylohydrolase | H2O + P1,P2-Bis(5'-adenosyl) triphosphate <=> ADP + AMP | cytosol | 3.6.1.29 | - | -
Adenosine 3',5'-bisphosphate 3'(2')-phosphohydrolase | H2O + Adenosine 3-5-bisphosphate => Phosphate + AMP + H+ | cytosol | 3.1.3.7 | - | -
S-Adenosyl-L-homocysteine aminohydrolase | NH3 + S-Inosyl-L-homocysteine => H2O + S-Adenosyl-homocysteine + H+ | cytosol | 3.5.4.28 | - | -
S-adenosyl-L-methionine:arsenite As-methyltransferase | S-Adenosyl-L-methionine + Arsenite <=> S-Adenosyl-homocysteine + 2 H+ + Methylarsonate | cytosol | 2.1.1.137 | - | -
uroporphyrinogen methyltransferase | 2 S-Adenosyl-L-methionine + UroporphyrinogenIII <=> 2 S-Adenosyl-homocysteine + 4 H+ + Sirohydrochlorin | cytosol | 2.1.1.107 | - | -
sirohydrochlorin ferrochelatase | Fe2+ + Sirohydrochlorin <=> 2 H+ + Siroheme | cytosol | - | - | -
Acetyl-CoA:glycine C-acetyltransferase | CoA + 2-Amino-acetoacetate => Acetyl-CoA + Glycine | cytosol | 2.3.1.29 | - | -
Acetyl-CoA:maltose O-acetyltransferase | Acetyl-CoA + Maltose => CoA + Acetyl-maltose | cytosol | 2.3.1.79 | - | -
Acetyl-CoA:kanamycin-B N6'-acetyltransferase | Acetyl-CoA + Bekanamycin => CoA + H+ + N6'-Acetylkanamycin-B | cytosol | 2.3.1.82 | - | -
Acetyl-CoA:chloramphenicol O3-acetyltransferase | Acetyl-CoA + Chloramphenicol => CoA + Chloramphenicol 3-acetate | cytosol | 2.3.1.28 | - | -
Acyl-CoA:beta-D-galactoside 6-acetyltransferase | Acetyl-CoA + beta-D-Galactoside => CoA + 6-Acetyl-beta-D-galactoside | cytosol | 2.3.1.18 | - | -
D-glucose O-acetyltransferase | Acetyl-CoA + D-Glucose => CoA + 6-Acetyl-D-glucose | cytosol | 2.3.1.79 | - | -
Spermidine acetyltransferase (N8) | Acetyl-CoA + Spermidine => CoA + H+ + N8-Acetylspermidine | cytosol | 2.3.1.57 | - | -
Spermidine acetyltransferase (spermine) | 2 Acetyl-CoA + Spermine => 2 CoA + 2 H+ + N1,N12-Diacetylspermine | cytosol | 2.3.1.57 | - | -
alpha-ketoglutarate:CoA ligase | Acetyl-CoA + 2-Oxoglutarate => CoA + H+ + trans-homoaconitate | cytosol | 4.1.3.- | - | -
Glycodeoxycholate amidohydrolase | H2O + Glycodeoxycholate <=> Glycine + Deoxycholate | cytosol | 3.5.1.24 | - | -
thiazole phosphate synthesis (xylulose 5-phosphate), yeast-specific | Glycine + H+ + L-Cysteine + D-Xylulose5-phosphate + O-Acetyl-L-homoserine => 3 H2O + CO2 + NH3 + Pyruvate + Acetate + GABA + 4-Methyl-5--2-phosphoethyl-thiazole | cytosol | - | - | -
Cystathionine L-homocysteine-lyase (deaminating) | H2O + Cystathionine <=> NH3 + Pyruvate + Homocysteine | cytosol | 4.4.1.8 | - | -
2-Acetolactate pyruvate-lyase (carboxylating) | TPP + ALCTT <=> Pyruvate + 2-Hydroxyethyl-ThPP | cytosol | 2.2.1.6 | - | -
rxn05938 | CoA + Pyruvate + Oxidizedferredoxin => CO2 + Acetyl-CoA + H+ + Reducedferredoxin | cytosol | 1.2.7.1 | - | -
L-Glutamate:ferredoxin oxidoreductase (transaminating) | 2 L-Glutamate + Oxidizedferredoxin <=> 2-Oxoglutarate + L-Glutamine + 2 H+ + Reducedferredoxin | cytosol | 1.4.7.1 | - | -
4-Hydroxy-L-glutamate:2-oxoglutarate aminotransferase | 2-Oxoglutarate + 4-Hydroxy-L-glutamate <=> L-Glutamate + 4-Hydroxy-2-oxoglutarate | cytosol | 2.6.1.23, 2.6.1.1 | - | -
10-Formyltetrahydrofolate:L-glutamate ligase (ADP-forming) | ATP + L-Glutamate + 10-Formyltetrahydrofolate => ADP + Phosphate + H+ + 10-Formyl-THF-L-glutamate | cytosol | 6.3.2.12, 6.3.2.17 | - | -
10-Formyltetrahydrofolyl L-glutamate:L-glutamate gamma-ligase | ATP + L-Glutamate + 10-Formyl-THF-L-glutamate => ADP + Phosphate + H+ + 10-Formyl-THF-polyglutamate | cytosol | 6.3.2.17 | - | -
2-oxoglutarate synthase (rev) | CO2 + H+ + Succinyl-CoA + Reducedferredoxin <=> CoA + 2-Oxoglutarate + Oxidizedferredoxin | cytosol | 1.2.7.3 | - | -
rxn11732 | NADH + 2-Oxoglutarate + H+ => NAD + 2-Hydroxyglutarate | cytosol | 1.1.1.95 | - | -
Reduced ferredoxin:H+ oxidoreductase | 2 Oxidizedferredoxin + H2 => 2 H+ + 2 Reducedferredoxin | cytosol | 1.12.7.2 | - | -
2-oxobutanoate:ferredoxin 2-oxidoreductase (CoA-propionylating) | CoA + 2-Oxobutyrate + Oxidizedferredoxin <=> CO2 + H+ + Propionyl-CoA + Reducedferredoxin | cytosol | 1.2.7.1, 1.2.7.2 | - | -
3-(indol-3-yl)pyruvate:ferredoxin oxidoreductase | CO2 + H+ + S-2-(Indol-3-yl)acetyl-CoA + Reducedferredoxin => CoA + Indolepyruvate + Oxidizedferredoxin | cytosol | 1.2.7.8 | - | -
PDH2 | CoA + Pyruvate + FMN + H+ => CO2 + Acetyl-CoA + FMNH2 | cytosol | 1.2.7.1 | - | -
TMDSf | 5-10-Methylenetetrahydrofolate + dUMP + FMNH2 <=> FMN + Tetrahydrofolate + dTMP | cytosol | 2.1.1.45 | - | -
5,6,7,8-Tetrahydrofolate:NAD+ oxidoreductase | NAD + Tetrahydrofolate => NADH + 3 H+ + Folate | cytosol | 1.5.1.3 | - | -
5,6,7,8-Tetrahydrofolate:NADP+ oxidoreductase | NADP + Tetrahydrofolate => NADPH + 3 H+ + Folate | cytosol | 1.5.1.3 | - | -
glycine-cleavage system (lipoamide) irreversible, mitochondrial | Tetrahydrofolate + S-aminomethyldihydrolipoamide <=> NH3 + 5-10-Methylenetetrahydrofolate + Dihydrolipoamide | cytosol | 2.1.2.10 | - | -
5,10-Methylenetetrahydrofolate:tRNA-UpsiC | 5-10-Methylenetetrahydrofolate + FADH2 + tRNA UpsiC => FAD + Tetrahydrofolate + tRNA TpsiC | cytosol | 2.1.1.74 | - | -
Dihydrolipoamide:NAD+ oxidoreductase | NAD + Dihydrolipoamide <=> NADH + H+ + Lipoamide | cytosol | 1.8.1.4 | - | -
4-oxalcitromalate aldolase | 4-oxalcitromalate <=> Pyruvate + Oxaloacetate | cytosol | 4.1.3.17 | - | -
rxn90004 | Pyruvate + dCTP <=> Phosphoenolpyruvate + dCDP | cytosol | 2.7.1.40 | - | -
CTP:pyruvate O2-phosphotransferase | Phosphoenolpyruvate + CDP => Pyruvate + CTP | cytosol | 2.7.1.40 | - | -
rxn90005 | Pyruvate + TTP <=> Phosphoenolpyruvate + dTDP | cytosol | 2.7.1.40 | - | -
UTP:pyruvate O2-phosphotransferase | UDP + Phosphoenolpyruvate => Pyruvate + UTP | cytosol | 2.7.1.40 | - | -
UTP:D-fructose-6-phosphate 1-phosphotransferase | UTP + D-fructose-6-phosphate => UDP + D-fructose-1,6-bisphosphate | cytosol | 2.7.1.11 | - | -
UTP:Sedoheptulose 7-phosphate 1-phosphotransferase | UTP + Sedoheptulose7-phosphate => UDP + Sedoheptulose 1,7-bisphosphate | cytosol | 2.7.1.11 | - | -
UDP-N-acetylglucosamine diphosphorylase | UTP + N-Acetyl-D-glucosamine1-phosphate <=> PPi + UDP-N-acetyl-D-galactosamine | cytosol | 2.7.7.23 | - | -
UDP-N-acetyl-D-galactosamine pyrophosphohydrolase (periplasm) | H2O + UDP-N-acetyl-D-galactosamine => UMP + N-Acetyl-D-galactosamine 1-phosphate | cytosol | 3.6.1.45 | - | -
N-acetyl-D-galactosamine 1-phosphatase (periplasm) | H2O + N-Acetyl-D-galactosamine 1-phosphate => Phosphate + H+ + N-Acetyl-D-chondrosamine | cytosol | 3.1.3.10 | - | -
ITP:pyruvate O2-phosphotransferase | Phosphoenolpyruvate + IDP => Pyruvate + ITP | cytosol | 2.7.1.40 | - | -
ITP:D-hexose 6-phosphotransferase | D-Glucose + ITP => D-glucose-6-phosphate + IDP | cytosol | 2.7.1.1 | - | -
D-Glucose-6-phosphate ketol-isomerase | D-glucose-6-phosphate <=> D-fructose-6-phosphate | cytosol | 5.3.1.9 | - | -
Pyrophosphate:D-fructose-6-phosphate 1-phosphotransferase | PPi + D-fructose-6-phosphate => Phosphate + H+ + D-fructose-1,6-bisphosphate | cytosol | 2.7.1.90 | - | -
CTP:D-fructose-6-phosphate 1-phosphotransferase | CTP + D-fructose-6-phosphate => CDP + D-fructose-1,6-bisphosphate | cytosol | 2.7.1.11 | - | -
ITP:D-fructose-6-phosphate 1-phosphotransferase | ITP + D-fructose-6-phosphate => IDP + D-fructose-1,6-bisphosphate | cytosol | 2.7.1.11 | - | -
ITP:D-hexose 6-phosphotransferase | ITP + D-Hexose <=> IDP + D-Hexose 6-phosphate | cytosol | 2.7.1.1 | - | -
adentylate kinase (ITP) | AMP + ITP <=> ADP + IDP | cytosol | 2.7.4.3 | - | -
D-Mannose-6-phosphate ketol-isomerase | D-mannose-6-phosphate <=> D-fructose-6-phosphate | cytosol | 5.3.1.8 | - | -
ADP:D-fructose-6-phosphate 1-phosphotransferase | ADP + D-fructose-6-phosphate => AMP + D-fructose-1,6-bisphosphate | cytosol | 2.7.1.146 | - | -
ITP:D-hexose 6-phosphotransferase | ITP + D-Fructose => D-fructose-6-phosphate + IDP | cytosol | 2.7.1.1 | - | -
ITP:D-hexose 6-phosphotransferase | ITP + D-Mannose => IDP + D-mannose-6-phosphate | cytosol | 2.7.1.1 | - | -
ITP:Sedoheptulose 7-phosphate 1-phosphotransferase | ITP + Sedoheptulose7-phosphate => IDP + Sedoheptulose 1,7-bisphosphate | cytosol | 2.7.1.11 | - | -
ITP:D-hexose 6-phosphotransferase | ITP + GLUM => IDP + D-Glucosamine phosphate | cytosol | 2.7.1.1 | - | -
ITP:D-hexose 6-phosphotransferase | ITP + Sorbitol => IDP + Sorbitol 6-phosphate | cytosol | 2.7.1.1 | - | -
CTP:Sedoheptulose 7-phosphate 1-phosphotransferase | CTP + Sedoheptulose7-phosphate => CDP + Sedoheptulose 1,7-bisphosphate | cytosol | 2.7.1.11 | - | -
CDP-diacylglycerol synthetase (n-C12:0) | CTP + 1,2-didodecanoyl-sn-glycerol 3-phosphate <=> PPi + CDP-1,2-didodecanoylglycerol | cytosol | 2.7.7.41 | - | -
Phosphatidylserine syntase (n-C12:0) | L-Serine + CDP-1,2-didodecanoylglycerol => CMP + H+ + phosphatidylserine didodecanoyl | cytosol | 2.7.8.8 | - | -
CDP-diacylglycerol synthetase (n-C14:0) | CTP + 1,2-ditetradecanoyl-sn-glycerol 3-phosphate <=> PPi + CDP-1,2-ditetradecanoylglycerol | cytosol | 2.7.7.41 | - | -
Phosphatidylserine syntase (n-C14:0) | L-Serine + CDP-1,2-ditetradecanoylglycerol => CMP + H+ + phosphatidylserine ditetradecanoyl | cytosol | 2.7.8.8 | - | -
CDP-diacylglycerol synthetase (n-C14:1) | CTP + 1,2-ditetradec-7-enoyl-sn-glycerol 3-phosphate <=> PPi + CDP-1,2-ditetradec-7-enoylglycerol | cytosol | 2.7.7.41 | - | -
Phosphatidylserine syntase (n-C14:1) | L-Serine + CDP-1,2-ditetradec-7-enoylglycerol => CMP + H+ + phosphatidylserine ditetradec-7-enoyl | cytosol | 2.7.8.8 | - | -
CDP-diacylglycerol synthetase (n-C16:0) | CTP + 1,2-dihexadecanoyl-sn-glycerol 3-phosphate <=> PPi + CDP-1,2-dihexadecanoylglycerol | cytosol | 2.7.7.41 | - | -
Phosphatidylserine syntase (n-C16:0) | L-Serine + CDP-1,2-dihexadecanoylglycerol => CMP + H+ + phosphatidylserine dihexadecanoyl | cytosol | 2.7.8.8 | - | -
CDP-diacylglycerol synthetase (n-C16:1) | CTP + 1,2-dihexadec-9-enoyl-sn-glycerol 3-phosphate <=> PPi + CDP-1,2-dihexadec-9-enoylglycerol | cytosol | 2.7.7.41 | - | -
Phosphatidylserine syntase (n-C16:1) | L-Serine + CDP-1,2-dihexadec-9-enoylglycerol => CMP + H+ + phosphatidylserine dihexadec-9-enoyl | cytosol | 2.7.8.8 | - | -
CDP-diacylglycerol synthetase (n-C18:0) | CTP + 1,2-dioctadecanoyl-sn-glycerol 3-phosphate <=> PPi + CDP-1,2-dioctadecanoylglycerol | cytosol | 2.7.7.41 | - | -
Phosphatidylserine syntase (n-C18:0) | L-Serine + CDP-1,2-dioctadecanoylglycerol => CMP + H+ + phosphatidylserine dioctadecanoyl | cytosol | 2.7.8.8 | - | -
CDP-diacylglycerol synthetase (n-C18:1) | CTP + 1,2-dioctadec-11-enoyl-sn-glycerol 3-phosphate <=> PPi + CDP-1,2-dioctadec-11-enoylglycerol | cytosol | 2.7.7.41 | - | -
Phosphatidylserine syntase (n-C18:1) | L-Serine + CDP-1,2-dioctadec-11-enoylglycerol => CMP + H+ + phosphatidylserine dioctadec-11-enoyl | cytosol | 2.7.8.8 | - | -
ribonucleoside-triphosphate reductase (CTP) (flavodoxin) | CTP + flavodoxin (reduced) <=> H2O + dCTP + flavodoxin (oxidized) | cytosol | - | - | -
flavodoxin reductase (NADPH) | NADPH + H+ + flavodoxin (oxidized) <=> NADP + flavodoxin (reduced) | cytosol | 1.18.1.2 | - | -
ribonucleoside-triphosphate reductase (ATP) (flavodoxin) | ATP + flavodoxin (reduced) <=> H2O + dATP + flavodoxin (oxidized) | cytosol | - | - | -
mevalonate kinase (ctp) | CTP + Mevalonic acid => CDP + 5-phosphomevalonate | cytosol | 2.7.1.36 | - | -
phosphopantothenate-cysteine ligase | CTP + L-Cysteine + 4-phosphopantothenate => Phosphate + H+ + CDP + (R)-4'-Phosphopantothenoyl-L-cysteine | cytosol | 6.3.2.5 | - | -
isoheptadecanoyl-phosphatidate cytidylyltransferase | CTP + 1,2-diisoheptadecanoyl-sn-glycerol 3-phosphate <=> PPi + CDP-1,2-diisoheptadecanoylglycerol | cytosol | 2.7.7.41 | - | -
isoheptadecanoyl-CDPdiacylglycerol-serine O-phosphatidyltransferase | L-Serine + CDP-1,2-diisoheptadecanoylglycerol => CMP + H+ + Diisoheptadecanoylphosphatidylserine | cytosol | 2.7.8.8 | - | -
anteisoheptadecanoyl-phosphatidate cytidylyltransferase | CTP + 1,2-dianteisoheptadecanoyl-sn-glycerol 3-phosphate <=> PPi + CDP-1,2-dianteisoheptadecanoylglycerol | cytosol | 2.7.7.41 | - | -
anteisoheptadecanoyl-CDPdiacylglycerol-serine O-phosphatidyltransferase | L-Serine + CDP-1,2-dianteisoheptadecanoylglycerol => CMP + H+ + Dianteisoheptadecanoylphosphatidylserine | cytosol | 2.7.8.8 | - | -
isotetradecanoyl-phosphatidate cytidylyltransferase | CTP + 1,2-diisotetradecanoyl-sn-glycerol 3-phosphate <=> PPi + CDP-1,2-diisotetradecanoylglycerol | cytosol | 2.7.7.41 | - | -
isotetradecanoyl-CDPdiacylglycerol-serine O-phosphatidyltransferase | L-Serine + CDP-1,2-diisotetradecanoylglycerol => CMP + H+ + Diisotetradecanoylphosphatidylserine | cytosol | 2.7.8.8 | - | -
isopentadecanoyl-phosphatidate cytidylyltransferase | CTP + 1,2-diisopentadecanoyl-sn-glycerol 3-phosphate <=> PPi + CDP-1,2-diisopentadecanoylglycerol | cytosol | 2.7.7.41 | - | -
isopentadecanoyl-CDPdiacylglycerol-serine O-phosphatidyltransferase | L-Serine + CDP-1,2-diisopentadecanoylglycerol => CMP + H+ + Diisopentadecanoylphosphatidylserine | cytosol | 2.7.8.8 | - | -
anteisopentadecanoyl-phosphatidate cytidylyltransferase | CTP + 1,2-dianteisopentadecanoyl-sn-glycerol 3-phosphate <=> PPi + CDP-1,2-dianteisopentadecanoylglycerol | cytosol | 2.7.7.41 | - | -
anteisopentadecanoyl-CDPdiacylglycerol-serine O-phosphatidyltransferase | L-Serine + CDP-1,2-dianteisopentadecanoylglycerol => CMP + H+ + Dianteisopentadecanoylphosphatidylserine | cytosol | 2.7.8.8 | - | -
isohexadecanoyl-phosphatidate cytidylyltransferase | CTP + 1,2-diisohexadecanoyl-sn-glycerol 3-phosphate <=> PPi + CDP-1,2-diisohexadecanoylglycerol | cytosol | 2.7.7.41 | - | -
isohexadecanoyl-CDPdiacylglycerol-serine O-phosphatidyltransferase | L-Serine + CDP-1,2-diisohexadecanoylglycerol => CMP + H+ + Diisohexadecanoylphosphatidylserine | cytosol | 2.7.8.8 | - | -
L-aspartate:NAD+ oxidoreductase (deaminating) | NADH + NH3 + Oxaloacetate + H+ => H2O + NAD + L-Aspartate | cytosol | 1.4.1.21 | - | -
L-aspartate:NADP+ oxidoreductase (deaminating) | NADPH + NH3 + Oxaloacetate + H+ => H2O + NADP + L-Aspartate | cytosol | 1.4.1.21 | - | -
(S)-2-Aceto-2-hydroxybutanoate pyruvate-lyase (carboxylating) | 2-Oxobutyrate + 2-Hydroxyethyl-ThPP => TPP + 2-Aceto-2-hydroxybutanoate | cytosol | 2.2.1.6 | - | -
D-xylulose-5-phosphate:thiamin diphosphate | TPP + D-Xylulose5-phosphate <=> Glyceraldehyde3-phosphate + 2-(1,2-Dihydroxyethyl)-TPP | cytosol | 2.2.1.1, 2.2.1.3 | - | -
D-Sedoheptulose-7-phosphate:thiamin diphosphate | TPP + Sedoheptulose7-phosphate <=> ribose-5-phosphate + 2-(1,2-Dihydroxyethyl)-TPP | cytosol | 2.2.1.1 | - | -
Taurodeoxycholate amidohydrolase | H2O + Taurodeoxycholate <=> Taurine + Deoxycholate | cytosol | 3.5.1.24 | - | -
trans-1,2-dihydrobenzene-1,2-diol:NADP+ oxidoreductase | NADP + trans-1,2-Dihydrobenzene-1,2-diol => NADPH + H+ + Catechol | cytosol | 1.3.1.20 | - | -
Glycerophosphodiester glycerophosphohydrolase | H2O + Glycerophosphodiester => Alcohol + Glycerol-3-phosphate | cytosol | 3.1.4.46 | - | -
thiol-containing-reductant:hydroperoxide oxidoreductase | H2O + Alcohol + R-S-S-R => 2 RSH + ROOH | cytosol | 1.11.1.15 | - | -
thiol-containing-reductant:hydroperoxide oxidoreductase | 2 RSH + ROOH <=> H2O + ROH + R-S-S-R | cytosol | 1.11.1.15 | - | -
G3POA_BS | Glycerol-3-phosphate + 0.1 Palmitoyl-CoA + 0.03 strcoa + 0.03 Myristoyl-CoA + 0.07 fa11coa + 0.17 fa12coa + 0.01 fa1coa + 0.2 fa3coa + 0.34 fa4coa + 0.05 fa6coa <=> CoA + 0.01 1ag3p_BS | cytosol | 2.3.1.15 | - | -
glycerol-3-phosphate O-acyltransferase | Glycerol-3-phosphate + 0.1 Palmitoyl-CoA + 0.03 strcoa + 0.03 Myristoyl-CoA + 0.07 Iso-C17:0 CoA + 0.17 Anteiso-C17:0 CoA + 0.01 Iso-C14:0 CoA + 0.2 Iso-C15:0 CoA + 0.34 Anteiso-C15:0 CoA + 0.05 Iso-C16:0 CoA <=> CoA + 0.01 1ag3p_BS | cytosol | 2.3.1.15 | - | -
glycerol-3-phosphate acyltransferase (C12:0) | Glycerol-3-phosphate + Dodecanoyl-ACP => ACP + 1-dodecanoyl-sn-glycerol 3-phosphate | cytosol | 2.3.1.15 | - | -
tetradecanoyl-ACP:[acyl-carrier-protein] transferase | CoA + Myristoyl-ACP <=> Myristoyl-CoA + ACP | cytosol | 2.3.1.1 | - | -
myristoyl-glycerol-3-phosphate O-acyltransferase | Glycerol-3-phosphate + Myristoyl-CoA => CoA + 1-tetradecanoyl-sn-glycerol 3-phosphate | cytosol | 2.3.1.15 | - | -
1-tetradecanoyl-sn-glycerol 3-phosphate O-acyltransferase (n-C14:0) | Myristoyl-ACP + 1-tetradecanoyl-sn-glycerol 3-phosphate => ACP + 1,2-ditetradecanoyl-sn-glycerol 3-phosphate | cytosol | 2.3.1.51 | - | -
1-tetradec-7-enoyl-sn-glycerol 3-phosphate O-acyltransferase (n-C14:1) | Tetradecenoyl-ACP + 1-tetradec-7-enoyl-sn-glycerol 3-phosphate <=> ACP + 1,2-ditetradec-7-enoyl-sn-glycerol 3-phosphate | cytosol | 2.3.1.51 | - | -
1-octadec-7-enoyl-sn-glycerol 3-phosphate O-acyltransferase (n-C18:1) | Octadecenoyl-ACP + 1-octadec-11-enoyl-sn-glycerol 3-phosphate <=> ACP + 1,2-dioctadec-11-enoyl-sn-glycerol 3-phosphate | cytosol | 2.3.1.51 | - | -
glycerol-3-phosphate acyltransferase (C14:1) | Glycerol-3-phosphate + Tetradecenoyl-ACP <=> ACP + 1-tetradec-7-enoyl-sn-glycerol 3-phosphate | cytosol | 2.3.1.15 | - | -
glycerol-3-phosphate acyltransferase (C18:1) | Glycerol-3-phosphate + Octadecenoyl-ACP <=> ACP + 1-octadec-11-enoyl-sn-glycerol 3-phosphate | cytosol | 2.3.1.15 | - | -
Lysophospholipase L1 (2-acylglycerophosphotidate, n-C18:1) (periplasm) | H2O + 1-octadec-11-enoyl-sn-glycerol 3-phosphate => H+ + Glycerol-3-phosphate + octadecenoate | cytosol | 3.1.1.5 | - | -
glycerol-3-phosphate acyltransferase (C14:0) | Glycerol-3-phosphate + Myristoyl-ACP => ACP + 1-tetradecanoyl-sn-glycerol 3-phosphate | cytosol | 2.3.1.15 | - | -
Lysophospholipase L1 (2-acylglycerophosphotidate, n-C14:0) (periplasm) | H2O + 1-tetradecanoyl-sn-glycerol 3-phosphate => H+ + Glycerol-3-phosphate + Myristic acid | cytosol | 3.1.1.5 | - | -
glycerol-3-phosphate acyltransferase (C16:0) | Glycerol-3-phosphate + Palmitoyl-ACP => ACP + 1-hexadecanoyl-sn-glycerol 3-phosphate | cytosol | 2.3.1.15 | - | -
1-hexadecanoyl-sn-glycerol 3-phosphate O-acyltransferase (n-C16:0) | Palmitoyl-ACP + 1-hexadecanoyl-sn-glycerol 3-phosphate => ACP + 1,2-dihexadecanoyl-sn-glycerol 3-phosphate | cytosol | 2.3.1.51 | - | -
Lysophospholipase L1 (2-acylglycerophosphotidate, n-C16:0) (periplasm) | H2O + 1-hexadecanoyl-sn-glycerol 3-phosphate => H+ + Glycerol-3-phosphate + Palmitate | cytosol | 3.1.1.5 | - | -
glycerol-3-phosphate acyltransferase (C16:1) | Glycerol-3-phosphate + Hexadecenoyl-ACP => ACP + 1-hexadec-9-enoyl-sn-glycerol 3-phosphate | cytosol | 2.3.1.15 | - | -
1-hexadec-7-enoyl-sn-glycerol 3-phosphate O-acyltransferase (n-C16:1) | Hexadecenoyl-ACP + 1-hexadec-9-enoyl-sn-glycerol 3-phosphate => ACP + 1,2-dihexadec-9-enoyl-sn-glycerol 3-phosphate | cytosol | 2.3.1.51 | - | -
Lysophospholipase L1 (2-acylglycerophosphotidate, n-C16:1) (periplasm) | H2O + 1-hexadec-9-enoyl-sn-glycerol 3-phosphate => H+ + Glycerol-3-phosphate + hexadecenoate | cytosol | 3.1.1.5 | - | -
glycerol-3-phosphate acyltransferase (C18:0) | Glycerol-3-phosphate + Octadecanoyl-ACP => ACP + 1-octadecanoyl-sn-glycerol 3-phosphate | cytosol | 2.3.1.15 | - | -
1-octadecanoyl-sn-glycerol 3-phosphate O-acyltransferase (n-C18:0) | Octadecanoyl-ACP + 1-octadecanoyl-sn-glycerol 3-phosphate => ACP + 1,2-dioctadecanoyl-sn-glycerol 3-phosphate | cytosol | 2.3.1.51 | - | -
Lysophospholipase L1 (2-acylglycerophosphotidate, n-C18:0) (periplasm) | H2O + 1-octadecanoyl-sn-glycerol 3-phosphate => H+ + Glycerol-3-phosphate + ocdca | cytosol | 3.1.1.5 | - | -
palmitoyl-glycerol-3-phosphate O-acyltransferase | Glycerol-3-phosphate + Palmitoyl-CoA => CoA + 1-hexadecanoyl-sn-glycerol 3-phosphate | cytosol | 2.3.1.15 | - | -
palmitoyl-1-acylglycerol-3-phosphate O-acyltransferase | Palmitoyl-CoA + 1-hexadecanoyl-sn-glycerol 3-phosphate => CoA + 1,2-dihexadecanoyl-sn-glycerol 3-phosphate | cytosol | 2.3.1.51 | - | -
isoheptadecanoyl-glycerol-3-phosphate O-acyltransferase | Glycerol-3-phosphate + fa11coa => CoA + 1-isoheptadecanoyl-sn-glycerol 3-phosphate | cytosol | 2.3.1.15 | - | -
isoheptadecanoyl-1-acylglycerol-3-phosphate O-acyltransferase | fa11coa + 1-isoheptadecanoyl-sn-glycerol 3-phosphate => CoA + 1,2-diisoheptadecanoyl-sn-glycerol 3-phosphate | cytosol | 2.3.1.51 | - | -
anteisoheptadecanoyl-glycerol-3-phosphate O-acyltransferase | Glycerol-3-phosphate + fa12coa => CoA + 1-anteisoheptadecanoyl-sn-glycerol 3-phosphate | cytosol | 2.3.1.15 | - | -
anteisoheptadecanoyl-1-acylglycerol-3-phosphate O-acyltransferase | fa12coa + 1-anteisoheptadecanoyl-sn-glycerol 3-phosphate => CoA + 1,2-dianteisoheptadecanoyl-sn-glycerol 3-phosphate | cytosol | 2.3.1.51 | - | -
isotetradecanoyl-glycerol-3-phosphate O-acyltransferase | Glycerol-3-phosphate + fa1coa => CoA + 1-isotetradecanoyl-sn-glycerol 3-phosphate | cytosol | 2.3.1.15 | - | -
isotetradecanoyl-1-acylglycerol-3-phosphate O-acyltransferase | fa1coa + 1-isotetradecanoyl-sn-glycerol 3-phosphate => CoA + 1,2-diisotetradecanoyl-sn-glycerol 3-phosphate | cytosol | 2.3.1.51 | - | -
isopentadecanoyl-glycerol-3-phosphate O-acyltransferase | Glycerol-3-phosphate + fa3coa => CoA + 1-isopentadecanoyl-sn-glycerol 3-phosphate | cytosol | 2.3.1.15 | - | -
isopentadecanoyl-1-acylglycerol-3-phosphate O-acyltransferase | fa3coa + 1-isopentadecanoyl-sn-glycerol 3-phosphate => CoA + 1,2-diisopentadecanoyl-sn-glycerol 3-phosphate | cytosol | 2.3.1.51 | - | -
anteisopentadecanoyl-glycerol-3-phosphate O-acyltransferase | Glycerol-3-phosphate + fa4coa => CoA + 1-anteisopentadecanoyl-sn-glycerol 3-phosphate | cytosol | 2.3.1.15 | - | -
anteisopentadecanoyl-1-acylglycerol-3-phosphate O-acyltransferase | fa4coa + 1-anteisopentadecanoyl-sn-glycerol 3-phosphate => CoA + 1,2-dianteisopentadecanoyl-sn-glycerol 3-phosphate | cytosol | 2.3.1.51 | - | -
isohexadecanoyl-glycerol-3-phosphate O-acyltransferase | Glycerol-3-phosphate + fa6coa => CoA + 1-isohexadecanoyl-sn-glycerol 3-phosphate | cytosol | 2.3.1.15 | - | -
isohexadecanoyl-1-acylglycerol-3-phosphate O-acyltransferase | fa6coa + 1-isohexadecanoyl-sn-glycerol 3-phosphate => CoA + 1,2-diisohexadecanoyl-sn-glycerol 3-phosphate | cytosol | 2.3.1.51 | - | -
fatty-acid-CoA ligase (octadecanoate transport via vectoral Co-A coupling) | ATP + CoA + H+ + ocdca => PPi + AMP + strcoa | cytosol | 6.2.1.3 | - | -
stearoyl-1-acylglycerol-3-phosphate O-acyltransferase | strcoa + 1-octadecanoyl-sn-glycerol 3-phosphate => CoA + 1,2-dioctadecanoyl-sn-glycerol 3-phosphate | cytosol | 2.3.1.51 | - | -
fatty-acid-CoA ligase (hexadecenoate transport via vectoral Co-A coupling) | ATP + CoA + H+ + hexadecenoate => PPi + AMP + Hexadecenoyl-CoA | cytosol | 6.2.1.3 | - | -
myristoyl-1-acylglycerol-3-phosphate O-acyltransferase | Myristoyl-CoA + 1-tetradecanoyl-sn-glycerol 3-phosphate => CoA + 1,2-ditetradecanoyl-sn-glycerol 3-phosphate | cytosol | 2.3.1.51 | - | -
fatty-acid-CoA ligase (octadecenoate transport via vectoral Co-A coupling) | ATP + CoA + H+ + octadecenoate => PPi + AMP + Octadecenoyl-CoA | cytosol | 6.2.1.3 | - | -
Lysophospholipase L1 (2-acylglycerophosphotidate, n-C14:1) (periplasm) | H2O + 1-tetradec-7-enoyl-sn-glycerol 3-phosphate => H+ + Glycerol-3-phosphate + tetradecenoate | cytosol | 3.1.1.5 | - | -